# Cell division > DNA replication > organelle machinery > DNA gyrase complex > subunit B

Organism: Chenopodium quinoa
Source: MapMan bin assignment (MapMan store resource 546)

Genes assigned to this bin (2):
- aur62018352-ra
- aur62030314-ra

Identifier: 13.1.6.3.2
Parent bin: Cell division > DNA replication > organelle machinery > DNA gyrase complex
